Organism: Homo sapiens

Components:
HMGB1 (High mobility group protein B1, UniProt P09429)
SP100 (Nuclear autoantigen Sp-100, UniProt P23497)
HMGB2 (High mobility group protein B2, UniProt P26583)

hu.MAP: huMAP3_08690.1
Evidence: machine learning method evidence used in automatic assertion (ECO:0008004)

Complex: Predicted complex HMGB1-HMGB2-SP100
Complex Portal accession: CPX-18706